Predicted complex ACP1-NAT1-SBDS
Organism: Homo sapiens
Complex Portal accession: CPX-18047

Components:
1. NAT1 (Arylamine N-acetyltransferase 1, UniProt P18440)
2. ACP1 (Low molecular weight phosphotyrosine protein phosphatase, UniProt P24666)
3. SBDS (Ribosome maturation protein SBDS, UniProt Q9Y3A5)

hu.MAP: huMAP3_01251.1
Evidence: machine learning method evidence used in automatic assertion (ECO:0008004)